Organism: Homo sapiens
Evidence: text mining, prediction, high-throughput screens or automatic expansion of pathway diagrams; not curated as such by hand

Text-mined or predicted regulation:
- Transcription factors without a cited paper, each regulates transcription of [this gene product]: EGR1, FOXA1, TFAP2C [PAZAR, DoRothEA confidence D]; ESR1 [JASPAR, PAZAR, DoRothEA confidence C]

Target: INSRR
Identifier: P14616
Protein name: Insulin receptor-related protein